7-cyano-7-deazaguanine biosynthesis in Methylobacterium variabile

Class: Purine metabolism. Proteins placed by automatic annotation (unreviewed entries).

Member: 6-carboxytetrahydropterin synthase (EC 4.1.2.50). Genes: VQ02_26915 (A0A0J6SBP8), VQ02_00835 (A0A0J6TB50)
  7,8-dihydroneopterin 3'-triphosphate + H2O = 6-carboxy-5,6,7,8-tetrahydropterin + triphosphate + acetaldehyde + 2 H(+) [RHEA:27966]
Member: 7-carboxy-7-deazaguanine synthase (EC 4.3.99.3). Genes: queE (VQ02_26920, A0A0J6S787)
  6-carboxy-5,6,7,8-tetrahydropterin + H(+) = 7-carboxy-7-carbaguanine + NH4(+) [RHEA:27974]
